Fatty acid biosynthesis in Phaeobacter italicus

Class: Lipid metabolism. Proteins placed by automatic annotation (unreviewed entries).

Member: enoyl-[acyl-carrier-protein] reductase (NADH) (EC 1.3.1.9). Genes: fabI (NIT7321_00232, A0A0H5CXR7)
  a 2,3-saturated acyl-[ACP] + NAD(+) = a (2E)-enoyl-[ACP] + NADH + H(+) [RHEA:10240]
Member: beta-ketoacyl-[acyl-carrier-protein] synthase III (EC 2.3.1.180). Genes: fabH_1 (NIT7321_02491, A0A0H5D326)
  malonyl-[ACP] + acetyl-CoA + H(+) = 3-oxobutanoyl-[ACP] + CO2 + CoA [RHEA:12080]
Member: 3-hydroxyacyl-[acyl-carrier-protein] dehydratase (EC 4.2.1.59). Genes: fabA (NIT7321_01185, A0A0H5CZN3)
  a (3R)-hydroxyacyl-[ACP] = a (2E)-enoyl-[ACP] + H2O [RHEA:13097]
Member: 3-oxoacyl-[acyl-carrier-protein] reductase (EC 1.1.1.100). Genes: fabG_4 (NIT7321_01694, A0A0H5D116)
  a (3R)-hydroxyacyl-[ACP] + NADP(+) = a 3-oxoacyl-[ACP] + NADPH + H(+) [RHEA:17397]
Member: beta-ketoacyl-[acyl-carrier-protein] synthase I (EC 2.3.1.41); beta-ketoacyl-[acyl-carrier-protein] synthase II (EC 2.3.1.179). Genes: fabF_2 (NIT7321_01690, A0A0H5DC56)
  a fatty acyl-[ACP] + malonyl-[ACP] + H(+) = a 3-oxoacyl-[ACP] + holo-[ACP] + CO2 [RHEA:22836]
  (9Z)-hexadecenoyl-[ACP] + malonyl-[ACP] + H(+) = 3-oxo-(11Z)-octadecenoyl-[ACP] + holo-[ACP] + CO2 [RHEA:55040]
Other members. Genes: acpP_2 (NIT7321_01692, A0A0H5D1F1), accB (NIT7321_01924, A0A0H5DHT7)
